A KEGG organism pathway
Organism: Bordetella hinzii (Prokaryotes > Bacteria > Betaproteobacteria > Bordetella)
The steps and any description are KEGG's general ones. This genome's genes are matched to them by orthology.

Reaction sequence 1
1) Oxaloacetate + Propanoyl-CoA <=> 2-Methylcitrate. 2-Methylcitrate + CoA <=> Propanoyl-CoA + Oxaloacetate + H2O (R00931, EC 2.3.3.5). Catalysed by 2-methylcitrate synthase: prpC (ACR54_03242).
2) 2-Methylcitrate => 2-Methyl-trans-aconitate. 2-Methylcitrate <=> 2-Methyl-trans-aconitate + H2O (R11263, EC 4.2.1.117). Catalysed by 2-methylcitrate dehydratase (2-methyl-trans-aconitate forming): acnA_2 (ACR54_00997).
3) 2-Methyl-trans-aconitate <=> (Z)-But-2-ene-1,2,3-tricarboxylate (R11264, EC 5.3.3.-). Catalysed by 2-methylaconitate isomerase: mii (ACR54_00996).
- Alternative to steps 2-3: 2-Methylcitrate => (Z)-But-2-ene-1,2,3-tricarboxylate. 2-Methylcitrate <=> (Z)-But-2-ene-1,2,3-tricarboxylate + H2O (R04424, EC 4.2.1.79). Catalysed by 2-methylcitrate dehydratase: prpD_1 (ACR54_02072), prpD_2 (ACR54_03243).
4) (Z)-But-2-ene-1,2,3-tricarboxylate <=> (2S,3R)-3-Hydroxybutane-1,2,3-tricarboxylate. (2S,3R)-3-Hydroxybutane-1,2,3-tricarboxylate <=> (Z)-But-2-ene-1,2,3-tricarboxylate + H2O (R04425, EC 4.2.1.99). Catalysed by aconitate hydratase 2 / 2-methylisocitrate dehydratase: acnB (ACR54_03545); aconitate hydratase A / 2-methylisocitrate dehydratase: acnA_1 (ACR54_00989), acnA_3 (ACR54_01725), citB_1 (ACR54_02439), citB_2 (ACR54_03548).
5) (2S,3R)-3-Hydroxybutane-1,2,3-tricarboxylate <=> Succinate. (2S,3R)-3-Hydroxybutane-1,2,3-tricarboxylate <=> Pyruvate + Succinate (R00409, EC 4.1.3.30). Catalysed by isocitrate/methylisocitrate lyase: aceA (ACR54_01408); methylisocitrate lyase: prpB_1 (ACR54_02438), prpB_2 (ACR54_03241).
6) Succinate => Fumarate. Quinone + Succinate <=> Hydroquinone + Fumarate (R02164, EC 1.3.5.1). Catalysed by succinate dehydrogenase flavoprotein subunit: frdA (ACR54_02400), sdhA (ACR54_03236); succinate dehydrogenase iron-sulfur subunit: frdB (ACR54_02399), sdhB (ACR54_03235); succinate dehydrogenase cytochrome b subunit: sdhC (ACR54_03238); succinate dehydrogenase membrane anchor subunit: sdhD (ACR54_03237).
7) Fumarate => (S)-Malate. (S)-Malate <=> Fumarate + H2O (R01082, EC 4.2.1.2). Catalysed by fumarate hydratase, class I: fumB_2 (ACR54_03836); fumarate hydratase subunit alpha: ttdA (ACR54_01704); fumarate hydratase subunit beta: fumB_1 (ACR54_01703); fumarate hydratase, class II: fumC (ACR54_03820).
8) (S)-Malate => Oxaloacetate. (S)-Malate + NAD+ <=> Oxaloacetate + NADH + H+ (R00342, EC 1.1.1.37). Catalysed by malate dehydrogenase: mdh (ACR54_03240).

Further reactions
- Propenoyl-CoA <=> 3-Hydroxypropionyl-CoA. 3-Hydroxypropionyl-CoA <=> Propenoyl-CoA + H2O (R03045, EC 4.2.1.17). Catalysed by enoyl-CoA hydratase: echA8_10 (ACR54_04332); 3-hydroxyacyl-CoA dehydrogenase / enoyl-CoA hydratase / 3-hydroxybutyryl-CoA epimerase: fadJ_1 (ACR54_01254), fadJ_2 (ACR54_02368).
- 3-Oxopropanoate => Acetyl-CoA. 3-Oxopropanoate + CoA + NAD+ <=> Acetyl-CoA + CO2 + NADH + H+ (R00705, EC 1.2.1.18, 1.2.1.27). Catalysed by malonate-semialdehyde dehydrogenase (acetylating) / methylmalonate-semialdehyde dehydrogenase: mmsA_1 (ACR54_00708), mmsA_2 (ACR54_02244), mmsA_3 (ACR54_03280).
- 3-Oxopropanoate => Acetyl-CoA. 3-Oxopropanoate + CoA + NADP+ <=> Acetyl-CoA + CO2 + NADPH + H+ (R00706, EC 1.2.1.18). Catalysed by malonate-semialdehyde dehydrogenase (acetylating) / methylmalonate-semialdehyde dehydrogenase: mmsA_1, mmsA_2, mmsA_3.
- Propanoyl-CoA <=> Propionyladenylate. Propionyladenylate + CoA <=> AMP + Propanoyl-CoA (R00926, EC 6.2.1.1, 6.2.1.17). Catalysed by acetyl-CoA synthetase: acsA_1 (ACR54_02516), acsA_2 (ACR54_03249), acsA_3 (ACR54_03273); propionyl-CoA synthetase: acsA_4 (ACR54_03276).
- Propionyladenylate <=> Propanoate. ATP + Propanoate <=> Diphosphate + Propionyladenylate (R01354, EC 6.2.1.1, 6.2.1.17). Catalysed by acetyl-CoA synthetase: acsA_1, acsA_2, acsA_3; propionyl-CoA synthetase: acsA_4.
- Propanoate <=> Propanoyl-CoA. ATP + Propanoate + CoA <=> ADP + Orthophosphate + Propanoyl-CoA (R00920, EC 6.2.1.13). Catalysed by acetate---CoA ligase (ADP-forming): sucD_1 (ACR54_00599), sucC_2 (ACR54_02050), ACR54_02505.
- Propanoyl phosphate <=> Propanoyl-CoA. Propanoyl-CoA + Orthophosphate <=> Propanoyl phosphate + CoA (R00921, EC 2.3.1.8). Catalysed by phosphate acetyltransferase: pta (ACR54_01502).
- Enzyme N6-(dihydrolipoyl)lysine => Enzyme N6-(lipoyl)lysine. Enzyme N6-(dihydrolipoyl)lysine + NAD+ <=> Enzyme N6-(lipoyl)lysine + NADH + H+ (R07618, EC 1.8.1.4). Catalysed by dihydrolipoyl dehydrogenase: pdhD (ACR54_02184), lpdA (ACR54_02709), lpd_1 (ACR54_03216), lpd_2 (ACR54_03708).
- Propanoate <=> Propanoyl phosphate. ATP + Propanoate <=> ADP + Propanoyl phosphate (R01353, EC 2.7.2.1). Catalysed by acetate kinase: ackA (ACR54_01501).
- 3-Oxopropanoate <=> beta-Alanine. L-Alanine + 3-Oxopropanoate <=> Pyruvate + beta-Alanine (R00907, EC 2.6.1.18). Catalysed by beta-alanine--pyruvate transaminase: ACR54_00709, ACR54_02509.
- beta-Alanine <=> 3-Oxopropanoate. beta-Alanine + 2-Oxoglutarate <=> 3-Oxopropanoate + L-Glutamate (R00908, EC 2.6.1.19). Catalysed by 4-aminobutyrate aminotransferase: puuE_1 (ACR54_01263); 4-aminobutyrate aminotransferase / (S)-3-amino-2-methylpropionate transaminase / 5-aminovalerate transaminase: gabT (ACR54_00921), puuE_2 (ACR54_02956).
- Acetyl-CoA => Malonyl-CoA. ATP + Acetyl-CoA + HCO3- <=> ADP + Orthophosphate + Malonyl-CoA (R00742, EC 6.4.1.2). Catalysed by acetyl-CoA carboxylase, biotin carboxylase subunit: accC (ACR54_04115); acetyl-CoA carboxylase carboxyl transferase subunit alpha: accA (ACR54_01224); acetyl-CoA carboxylase carboxyl transferase subunit beta: accD (ACR54_03314); acetyl-CoA carboxylase biotin carboxyl carrier protein: accB (ACR54_04116).
- Malonyl-CoA => Acetyl-CoA. Malonyl-CoA <=> Acetyl-CoA + CO2 (R00233, EC 4.1.1.9). Catalysed by malonyl-CoA decarboxylase: ACR54_01382.
- (S)-Methylmalonate semialdehyde => Propanoyl-CoA. (S)-Methylmalonate semialdehyde + CoA + NAD+ <=> Propanoyl-CoA + CO2 + NADH + H+ (R00935, EC 1.2.1.27). Catalysed by malonate-semialdehyde dehydrogenase (acetylating) / methylmalonate-semialdehyde dehydrogenase: mmsA_1, mmsA_2, mmsA_3.
- Succinate <=> Succinyl-CoA. ATP + Succinate + CoA <=> ADP + Orthophosphate + Succinyl-CoA (R00405, EC 6.2.1.5). Catalysed by succinyl-CoA synthetase alpha subunit: sucD_2 (ACR54_01759); succinyl-CoA synthetase beta subunit: sucC_1 (ACR54_01758).
- 2-Hydroxybutanoic acid <=> 2-Oxobutanoate. 2-Hydroxybutanoic acid + NAD+ <=> 2-Oxobutanoate + NADH + H+ (R01000, EC 1.1.1.27). Catalysed by L-lactate dehydrogenase: ldh (ACR54_04273).
- Hydroxyacetone => Propane-1,2-diol. Propane-1,2-diol + NAD+ <=> Hydroxyacetone + NADH + H+ (R10717, EC 1.1.1.6). Catalysed by glycerol dehydrogenase: gldA (ACR54_00694).
- (S)-Lactaldehyde <=> Methylglyoxal. (S)-Lactaldehyde + NAD+ <=> Methylglyoxal + NADH + H+ (R10715, EC 1.1.1.6). Catalysed by glycerol dehydrogenase: gldA.

Compounds on the reference map, across all species
Acetyl-CoA; Succinate; Thiamin diphosphate; Malonyl-CoA; Succinyl-CoA; beta-Alanine; Propanoyl-CoA; 2-Oxobutanoate; Glycerone phosphate; Propanoate; (S)-Lactate; 3-Oxopropanoate; (S)-Lactaldehyde; Propanal; Acrylic acid; Methylglyoxal; Propane-1,2-diol; (S)-Methylmalonyl-CoA; Propynoate; Lactoyl-CoA; Propenoyl-CoA; 3-Hydroxypropanoate; (R)-Methylmalonyl-CoA; Methylmalonate; 2-Methylcitrate; beta-Alanyl-CoA; Propanoyl phosphate; (Z)-But-2-ene-1,2,3-tricarboxylate; (2S,3R)-3-Hydroxybutane-1,2,3-tricarboxylate; Hydroxyacetone; 3-Hydroxypropionyl-CoA; Propane-1-ol; Propionyladenylate; 2-Hydroxybutanoic acid; 3-Oxopropionyl-CoA; (S)-Methylmalonate semialdehyde; Enzyme N6-(lipoyl)lysine; Enzyme N6-(dihydrolipoyl)lysine; 2-(alpha-Hydroxypropyl)thiamine diphosphate; Enzyme N6-(S-propyldihydrolipoyl)lysine; 2-Methyl-trans-aconitate

The pathway described above: Propanoate metabolism - Bordetella hinzii
KEGG pathway bhz00640
Class: Metabolism > Carbohydrate metabolism

Modules complete in this genome
- Methylcitrate cycle (M00982)

Related pathways
- Glycolysis / Gluconeogenesis; Citrate cycle (TCA cycle); Glycine, serine and threonine metabolism; Cysteine and methionine metabolism; Valine, leucine and isoleucine degradation; beta-Alanine metabolism; Pyruvate metabolism; C5-Branched dibasic acid metabolism; Pantothenate and CoA biosynthesis
